Isolated in Felis catus (part 2 of 2)
Subsystem of 9685 (GEMsforTrophicLevels), a genome-scale metabolic model of Felis catus. It holds 148 reactions and 906 genes.

103. HMR_9577, EC 2.7.11.1, 2.7.11.8, 2.7.11.9, 2.7.11.10, 2.7.11.11, 2.7.11.12, 2.7.11.13, 2.7.11.17, 2.7.11.21, 2.7.11.22, 2.7.11.24, 2.7.11.25, 2.7.11.30, 2.7.12.1, 2.7.12.2
   [protein] + ATP -> ADP + phosphoprotein  (cytosol)
   Genes: (ENSFCAG00000004384 and ENSFCAG00000027261) or (ENSFCAG00000004930 and ENSFCAG00000013696) or (ENSFCAG00000011422 and ENSFCAG00000024588) or (ENSFCAG00000003280 and ENSFCAG00000030709) or (ENSFCAG00000027073 and ENSFCAG00000040944) or (ENSFCAG00000012847 and ENSFCAG00000026299) or ENSFCAG00000000135 or ENSFCAG00000000265 or ENSFCAG00000000356 or ENSFCAG00000000434 or ENSFCAG00000000475 or ENSFCAG00000000512 or ENSFCAG00000000517 or ENSFCAG00000000530 or ENSFCAG00000000796 or ENSFCAG00000000816 or ENSFCAG00000000829 or ENSFCAG00000000924 or ENSFCAG00000000959 or ENSFCAG00000001075 or ENSFCAG00000001171 or ENSFCAG00000001318 or ENSFCAG00000001398 or ENSFCAG00000001551 or ENSFCAG00000001566 or ENSFCAG00000001585 or ENSFCAG00000001747 or ENSFCAG00000001819 or ENSFCAG00000001877 or ENSFCAG00000001964 or ENSFCAG00000001973 or ENSFCAG00000002050 or ENSFCAG00000002234 or ENSFCAG00000002336 or ENSFCAG00000002481 or ENSFCAG00000002630 or ENSFCAG00000002671 or ENSFCAG00000002755 or ENSFCAG00000002803 or ENSFCAG00000002814 or ENSFCAG00000002953 or ENSFCAG00000003021 or ENSFCAG00000003080 or ENSFCAG00000003157 or ENSFCAG00000003280 or ENSFCAG00000003342 or ENSFCAG00000003395 or ENSFCAG00000003419 or ENSFCAG00000003496 or ENSFCAG00000003507 or ENSFCAG00000003635 or ENSFCAG00000003663 or ENSFCAG00000003700 or ENSFCAG00000003711 or ENSFCAG00000003712 or ENSFCAG00000003825 or ENSFCAG00000003831 or ENSFCAG00000003842 or ENSFCAG00000003900 or ENSFCAG00000004023 or ENSFCAG00000004035 or ENSFCAG00000004074 or ENSFCAG00000004156 or ENSFCAG00000004158 or ENSFCAG00000004159 or ENSFCAG00000004177 or ENSFCAG00000004183 or ENSFCAG00000004298 or ENSFCAG00000004397 or ENSFCAG00000004420 or ENSFCAG00000004827 or ENSFCAG00000004919 or ENSFCAG00000004957 or ENSFCAG00000005098 or ENSFCAG00000005102 or ENSFCAG00000005103 or ENSFCAG00000005190 or ENSFCAG00000005238 or ENSFCAG00000005589 or ENSFCAG00000005601 or ENSFCAG00000005630 or ENSFCAG00000005689 or ENSFCAG00000005766 or ENSFCAG00000005851 or ENSFCAG00000005894 or ENSFCAG00000005955 or ENSFCAG00000005966 or ENSFCAG00000006138 or ENSFCAG00000006141 or ENSFCAG00000006209 or ENSFCAG00000006339 or ENSFCAG00000006717 or ENSFCAG00000006721 or ENSFCAG00000007019 or ENSFCAG00000007194 or ENSFCAG00000007272 or ENSFCAG00000007328 or ENSFCAG00000007334 or ENSFCAG00000007523 or ENSFCAG00000007579 or ENSFCAG00000007642 or ENSFCAG00000007814 or ENSFCAG00000007864 or ENSFCAG00000007930 or ENSFCAG00000007949 or ENSFCAG00000007968 or ENSFCAG00000007974 or ENSFCAG00000007999 or ENSFCAG00000008041 or ENSFCAG00000008054 or ENSFCAG00000008186 or ENSFCAG00000008202 or ENSFCAG00000008230 or ENSFCAG00000008247 or ENSFCAG00000008254 or ENSFCAG00000008329 or ENSFCAG00000008345 or ENSFCAG00000008403 or ENSFCAG00000008465 or ENSFCAG00000008784 or ENSFCAG00000008844 or ENSFCAG00000008980 or ENSFCAG00000009130 or ENSFCAG00000009242 or ENSFCAG00000009472 or ENSFCAG00000009531 or ENSFCAG00000009652 or ENSFCAG00000009702 or ENSFCAG00000009897 or ENSFCAG00000009915 or ENSFCAG00000009969 or ENSFCAG00000010004 or ENSFCAG00000010257 or ENSFCAG00000010311 or ENSFCAG00000010565 or ENSFCAG00000010626 or ENSFCAG00000010779 or ENSFCAG00000010795 or ENSFCAG00000010847 or ENSFCAG00000010933 or ENSFCAG00000010997 or ENSFCAG00000011053 or ENSFCAG00000011099 or ENSFCAG00000011119 or ENSFCAG00000011121 or ENSFCAG00000011124 or ENSFCAG00000011147 or ENSFCAG00000011217 or ENSFCAG00000011239 or ENSFCAG00000011271 or ENSFCAG00000011272 or ENSFCAG00000011374 or ENSFCAG00000011506 or ENSFCAG00000011825 or ENSFCAG00000011911 or ENSFCAG00000011912 or ENSFCAG00000012011 or ENSFCAG00000012076 or ENSFCAG00000012087 or ENSFCAG00000012149 or ENSFCAG00000012154 or ENSFCAG00000012177 or ENSFCAG00000012180 or ENSFCAG00000012234 or ENSFCAG00000012238 or ENSFCAG00000012392 or ENSFCAG00000012430 or ENSFCAG00000012453 or ENSFCAG00000012512 or ENSFCAG00000012570 or ENSFCAG00000012628 or ENSFCAG00000012694 or ENSFCAG00000012715 or ENSFCAG00000012780 or ENSFCAG00000012813 or ENSFCAG00000012900 or ENSFCAG00000012906 or ENSFCAG00000012944 or ENSFCAG00000012945 or ENSFCAG00000013010 or ENSFCAG00000013067 or ENSFCAG00000013198 or ENSFCAG00000013492 or ENSFCAG00000013501 or ENSFCAG00000013508 or ENSFCAG00000013513 or ENSFCAG00000013722 or ENSFCAG00000013778 or ENSFCAG00000013794 or ENSFCAG00000013850 or ENSFCAG00000013874 or ENSFCAG00000013973 or ENSFCAG00000014094 or ENSFCAG00000014104 or ENSFCAG00000014123 or ENSFCAG00000014137 or ENSFCAG00000014164 or ENSFCAG00000014173 or ENSFCAG00000014193 or ENSFCAG00000014240 or ENSFCAG00000014264 or ENSFCAG00000014328 or ENSFCAG00000014365 or ENSFCAG00000014427 or ENSFCAG00000014491 or ENSFCAG00000014563 or ENSFCAG00000014625 or ENSFCAG00000014652 or ENSFCAG00000014840 or ENSFCAG00000014844 or ENSFCAG00000014848 or ENSFCAG00000014926 or ENSFCAG00000014944 or ENSFCAG00000014972 or ENSFCAG00000015103 or ENSFCAG00000015131 or ENSFCAG00000015388 or ENSFCAG00000015662 or ENSFCAG00000015681 or ENSFCAG00000015721 or ENSFCAG00000015768 or ENSFCAG00000018078 or ENSFCAG00000018407 or ENSFCAG00000018425 or ENSFCAG00000018473 or ENSFCAG00000018517 or ENSFCAG00000018768 or ENSFCAG00000019129 or ENSFCAG00000021974 or ENSFCAG00000022227 or ENSFCAG00000022467 or ENSFCAG00000022659 or ENSFCAG00000022780 or ENSFCAG00000022815 or ENSFCAG00000022967 or ENSFCAG00000022979 or ENSFCAG00000023434 or ENSFCAG00000023566 or ENSFCAG00000023621 or ENSFCAG00000023639 or ENSFCAG00000023702 or ENSFCAG00000023718 or ENSFCAG00000023795 or ENSFCAG00000023817 or ENSFCAG00000023845 or ENSFCAG00000023857 or ENSFCAG00000024077 or ENSFCAG00000024216 or ENSFCAG00000024493 or ENSFCAG00000024560 or ENSFCAG00000024658 or ENSFCAG00000024665 or ENSFCAG00000024724 or ENSFCAG00000024742 or ENSFCAG00000024768 or ENSFCAG00000024813 or ENSFCAG00000025106 or ENSFCAG00000025137 or ENSFCAG00000025189 or ENSFCAG00000025248 or ENSFCAG00000025302 or ENSFCAG00000025333 or ENSFCAG00000025450 or ENSFCAG00000025501 or ENSFCAG00000025513 or ENSFCAG00000025611 or ENSFCAG00000025744 or ENSFCAG00000026039 or ENSFCAG00000026263 or ENSFCAG00000026404 or ENSFCAG00000026530 or ENSFCAG00000026908 or ENSFCAG00000026983 or ENSFCAG00000027060 or ENSFCAG00000027168 or ENSFCAG00000027290 or ENSFCAG00000027356 or ENSFCAG00000027410 or ENSFCAG00000027735 or ENSFCAG00000027782 or ENSFCAG00000027890 or ENSFCAG00000027895 or ENSFCAG00000027920 or ENSFCAG00000027941 or ENSFCAG00000027996 or ENSFCAG00000028243 or ENSFCAG00000028312 or ENSFCAG00000028389 or ENSFCAG00000028406 or ENSFCAG00000028451 or ENSFCAG00000028816 or ENSFCAG00000028905 or ENSFCAG00000029138 or ENSFCAG00000029229 or ENSFCAG00000029255 or ENSFCAG00000029507 or ENSFCAG00000029587 or ENSFCAG00000030050 or ENSFCAG00000030120 or ENSFCAG00000030180 or ENSFCAG00000030212 or ENSFCAG00000030270 or ENSFCAG00000030283 or ENSFCAG00000030349 or ENSFCAG00000030641 or ENSFCAG00000030709 or ENSFCAG00000030777 or ENSFCAG00000030820 or ENSFCAG00000030907 or ENSFCAG00000031307 or ENSFCAG00000031506 or ENSFCAG00000031747 or ENSFCAG00000031849 or ENSFCAG00000033469 or ENSFCAG00000033791 or ENSFCAG00000034770 or ENSFCAG00000036538 or ENSFCAG00000037711 or ENSFCAG00000037814 or ENSFCAG00000038251 or ENSFCAG00000038659 or ENSFCAG00000038678 or ENSFCAG00000039692 or ENSFCAG00000040336 or ENSFCAG00000040607 or ENSFCAG00000041165 or ENSFCAG00000042113 or ENSFCAG00000043568 or ENSFCAG00000043991 or ENSFCAG00000045118 or ENSFCAG00000045438 or ENSFCAG00000045726 or ENSFCAG00000046248 or ENSFCAG00000046313 or ENSFCAG00000046559 or ENSFCAG00000046973 or ENSFCAG00000046989 or ENSFCAG00000048609 or ENSFCAG00000052133 or ENSFCAG00000052934

104. HMR_9578, EC 3.1.3.16
   H2O + phosphoprotein -> [protein] + H+ + Pi  (cytosol)
   Genes: (ENSFCAG00000022635 and ENSFCAG00000033294) or (ENSFCAG00000003915 and ENSFCAG00000033613) or (ENSFCAG00000003915 and ENSFCAG00000025139 and ENSFCAG00000029721) or ENSFCAG00000000566 or ENSFCAG00000001052 or ENSFCAG00000001528 or ENSFCAG00000001901 or ENSFCAG00000002282 or ENSFCAG00000002378 or ENSFCAG00000002503 or ENSFCAG00000002761 or ENSFCAG00000003389 or ENSFCAG00000004034 or ENSFCAG00000004336 or ENSFCAG00000005553 or ENSFCAG00000006161 or ENSFCAG00000006463 or ENSFCAG00000008168 or ENSFCAG00000009151 or ENSFCAG00000009469 or ENSFCAG00000009898 or ENSFCAG00000010065 or ENSFCAG00000010159 or ENSFCAG00000010571 or ENSFCAG00000010694 or ENSFCAG00000011168 or ENSFCAG00000011901 or ENSFCAG00000013631 or ENSFCAG00000014171 or ENSFCAG00000014185 or ENSFCAG00000015089 or ENSFCAG00000015180 or ENSFCAG00000015663 or ENSFCAG00000015707 or ENSFCAG00000018530 or ENSFCAG00000019224 or ENSFCAG00000022323 or ENSFCAG00000022448 or ENSFCAG00000024749 or ENSFCAG00000025348 or ENSFCAG00000026269 or ENSFCAG00000026371 or ENSFCAG00000026390 or ENSFCAG00000026838 or ENSFCAG00000027703 or ENSFCAG00000028382 or ENSFCAG00000028502 or ENSFCAG00000028577 or ENSFCAG00000028649 or ENSFCAG00000028786 or ENSFCAG00000029085 or ENSFCAG00000029747 or ENSFCAG00000029907 or ENSFCAG00000030895 or ENSFCAG00000031573 or ENSFCAG00000032198 or ENSFCAG00000034487 or ENSFCAG00000036709 or ENSFCAG00000037118 or ENSFCAG00000037697 or ENSFCAG00000037922 or ENSFCAG00000039463 or ENSFCAG00000039613 or ENSFCAG00000040176 or ENSFCAG00000042400 or ENSFCAG00000042423 or ENSFCAG00000043250 or ENSFCAG00000044162 or ENSFCAG00000045467 or ENSFCAG00000045709 or ENSFCAG00000046381

105. HMR_9543, EC 2.3.2.5
   L-glutaminyl-peptide -> 5-oxoprolyl-peptide + NH3  (cytosol)
   Genes: ENSFCAG00000025275

106. HMR_9544, EC 1.8.4.11
   H2O + oxidized thioredoxin + peptide-L-methionine <-> peptide-L-methionine-(S)-S-oxide + thioredoxin  (cytosol)
   Genes: ENSFCAG00000011865

107. HMR_9545, EC 1.4.3.13
   H2O + O2 + peptidyl-L-lysyl-peptide -> H2O2 + NH4+ + peptidyl-allysyl-peptide  (cytosol)
   Genes: ENSFCAG00000012400 or ENSFCAG00000039368

108. HMR_9546, EC 6.5.1.4
   AMP + PPi + RNA-terminal-2,3-cyclic-phosphate <-> ATP + RNA-3-terminal-phosphate  (cytosol)
   Genes: ENSFCAG00000014557 or ENSFCAG00000024460

109. HMR_9547, EC 2.7.8.17
   lysosomal-enzyme-D-mannose + UDP-N-acetylglucosamine <-> lysosomal-enzyme-N-acetyl-D-glucosaminyl-phospho-D-mannose + UMP  (cytosol)
   Genes: ENSFCAG00000008281

110. HMR_9549, EC 2.1.1.98
   H+ + peptide-2-[3-carboxy-3-(methylammonio)propyl]-L-histidine + SAH <-> peptide-2-(3-carboxy-3-aminopropyl)-L-histidine + SAM  (cytosol)
   Genes: ENSFCAG00000038434

111. HMR_9550, EC 1.16.1.8
   2 [methionine synthase]-cob(II)alamin + NADPH + 2 SAM <-> 2 [methionine synthase]-methylcob(I)alamin + H+ + NADP+ + 2 SAH  (cytosol)
   Genes: ENSFCAG00000015105

112. HMR_9551, EC 3.5.1.88
   formyl-L-methionyl-peptide + H2O -> formate + H+ + methionyl-peptide  (cytosol)
   Genes: ENSFCAG00000023761

113. HMR_9552, EC 3.6.1.52
   diphospho-myo-inositol-polyphosphate + H2O -> H+ + myo-inositol-polyphosphate + Pi  (cytosol)
   Genes: ENSFCAG00000015354 or ENSFCAG00000025933 or ENSFCAG00000028337 or ENSFCAG00000042973

114. HMR_9553, EC 1.14.11.4
   AKG + O2 + procollagen-L-lysine -> CO2 + procollagen-5-hydroxy-L-lysine + succinate  (cytosol)
   Genes: ENSFCAG00000000074 or ENSFCAG00000005798 or ENSFCAG00000023549

115. GTP:5-Hydroxy-L-Lysine O-Phosphotransferase, EC 2.7.1.81
   GTP + L-hydroxylysine <-> GDP + 5-Phosphonooxy-L-lysine  (cytosol)
   Genes: ENSFCAG00000044233

116. 5-Phosphonooxy-L-Lysine Phospho-Lyase, EC 4.2.3.134
   H2O + 5-Phosphonooxy-L-lysine -> 2-aminoadipate 6-semialdehyde + H+ + NH3 + Pi  (cytosol)
   Genes: ENSFCAG00000015542

117. HMR_9554, EC 3.1.1.77
   3-(acyloxy)acyl group of bacterial toxin + 2 H2O -> 3-hydroxyacyl group of bacterial toxin + 2 H+ + 2 fatty acid pool  (cytosol)
   Genes: ENSFCAG00000007628

118. HMR_9555, EC 3.2.1.21
   cis-beta-D-glucosyl-2-hydroxycinnamate + H2O -> cis-2-hydroxycinnamate + glucose + H+  (cytosol)
   Genes: ENSFCAG00000031717

119. HMR_9556, EC 3.2.1.23
   H2O + lactose-6-phosphate -> lactose + Pi  (extracellular)
   Genes: ENSFCAG00000009430 and ENSFCAG00000011248 and ENSFCAG00000028444
   Evidence: PMID 3109378

120. HMR_9557, EC 1.2.1.41
   H+ + N-acetyl-L-glutamate-5-phosphate + NADPH -> N-acetyl-L-glutamate 5-semialdehyde + NADP+ + Pi  (mitochondria)
   Genes: ENSFCAG00000001422

121. HMR_9558, EC 3.1.3.18
   2-phosphoglycolate + H2O -> glycolate + Pi  (cytosol)
   Genes: ENSFCAG00000040148

122. HMR_9559, EC 2.7.7.15
   CTP + H+ + N-trimethyl-2-aminoethylphosphonate -> CMP-N-trimethyl-2-aminoethylphosphonate + PPi  (cytosol)
   Genes: ENSFCAG00000002136 or ENSFCAG00000024228

123. HMR_9560, EC 2.7.7.14
   2-aminoethylphosphonate + CTP + H+ -> CMP-2-aminoethylphosphonate + PPi  (cytosol)
   Genes: ENSFCAG00000030456

124. HMR 9561
   H2O + retinyl palmitate -> H+ + palmitate + retinol  (extracellular)
   Genes: ENSFCAG00000044769
   Evidence: PMID 10769148, 8017323

125. HMR_9562, EC 1.4.3.6, 1.4.3.21, 1.4.3.22
   N-methylputrescine + O2 -> 1-methylpyrrolinium + H+ + H2O2 + NH3  (cytosol)
   Genes: ENSFCAG00000013138 or ENSFCAG00000025774 or ENSFCAG00000031201 or ENSFCAG00000033935

126. HMR_9563, EC 1.2.1.3
   H2O + NAD+ + perillyl aldehyde -> 2 H+ + NADH + perillic acid  (cytosol)
   Genes: ENSFCAG00000002741 or ENSFCAG00000004312 or ENSFCAG00000022000 or ENSFCAG00000025303 or ENSFCAG00000031152

127. HMR_9564, EC 1.2.1.4, 1.2.1.5
   H2O + NAD+ + perillyl aldehyde -> 2 H+ + NADH + perillic acid  (mitochondria)
   Genes: ENSFCAG00000002741 or ENSFCAG00000022000 or ENSFCAG00000031152

128. HMR_9565, EC 4.2.1.18
   H2O + trans-2-methyl-5-isopropylhexa-2,5-dienoyl-CoA -> 3-hydroxy-2,6-dimethyl-5-methylene-heptanoyl-CoA  (mitochondria)
   Genes: ENSFCAG00000041629

129. HMR_9566, EC 5.3.3.-, 5.3.3.8
   H2O + trans-2-methyl-5-isopropylhexa-2,5-dienoyl-CoA -> 3-hydroxy-2,6-dimethyl-5-methylene-heptanoyl-CoA  (peroxisome)
   Genes: ENSFCAG00000003182 or ENSFCAG00000007134

130. HMR_9567, EC 4.2.1.18
   cis-2-methyl-5-isopropylhexa-2,5-dienoyl-CoA + H2O -> 3-hydroxy-2,6-dimethyl-5-methylene-heptanoyl-CoA  (mitochondria)
   Genes: ENSFCAG00000041629

131. HMR_9568
   cis-2-methyl-5-isopropylhexa-2,5-dienoyl-CoA + H2O -> 3-hydroxy-2,6-dimethyl-5-methylene-heptanoyl-CoA  (peroxisome)
   Genes: ENSFCAG00000003182 or ENSFCAG00000007134

132. HMR_9570, EC 3.6.1.17
   H2O + P1,P4-bis(5-adenosyl)-tetraphosphate -> AMP + ATP + 2 H+  (cytosol)
   Genes: ENSFCAG00000023876

133. HMR_9571, EC 2.3.2.2
   gamma-glutamyl-beta-cyanoalanine + H2O -> glutamate + H+ + L-3-cyanoalanine  (extracellular)
   Genes: ENSFCAG00000001514 or ENSFCAG00000002307 or ENSFCAG00000030810 or ENSFCAG00000039677
   Evidence: PMID 1968061

134. HMR_9572, EC 2.3.2.2
   glutamate + 2 H+ + L-3-cyanoalanine -> CO2 + gamma-glutamyl-3-aminopropiononitrile + H2O  (extracellular)
   Genes: ENSFCAG00000001514 or ENSFCAG00000002307 or ENSFCAG00000030810 or ENSFCAG00000039677
   Evidence: PMID 1968061

135. HMR_9573, EC 2.4.1.17
   4-hydroxy-all-trans-retinyl-acetate + UDP-glucuronate -> H+ + rac-4-hydroxy-4-O-(beta-D-glucuronide)-all-trans-retinyl-acetate + UDP  (cytosol)
   Genes: ENSFCAG00000001017 or ENSFCAG00000009700 or ENSFCAG00000043179 or ENSFCAG00000043306 or ENSFCAG00000050961
   Evidence: PMID 10702251

136. HMR_9574, EC 2.4.1.17
   4-hydroxy-all-trans-retinyl-acetate + UDP-glucuronate -> H+ + rac-4-hydroxy-4-O-(beta-D-glucuronide)-all-trans-retinyl-acetate + UDP  (endoplasmic reticulum)
   Genes: ENSFCAG00000001017 or ENSFCAG00000009700 or ENSFCAG00000043179 or ENSFCAG00000043306 or ENSFCAG00000050961
   Evidence: PMID 10702251

137. HMR_9575, EC 2.1.1.13
   5-methyltetrahydropteroyltri-L-glutamate + selenohomocysteine -> selenomethionine + tetrahydropteroyltri-L-glutamate  (cytosol)
   Genes: ENSFCAG00000004450

138. HMR_9579, EC 2.7.11.1
   ATP + protamine -> ADP + O-phosphoprotamine  (cytosol)
   Genes: (ENSFCAG00000012847 and ENSFCAG00000026299) or (ENSFCAG00000022780 and ENSFCAG00000027735) or (ENSFCAG00000011422 and ENSFCAG00000024588) or (ENSFCAG00000003280 and ENSFCAG00000030709) or ENSFCAG00000000434 or ENSFCAG00000000475 or ENSFCAG00000000512 or ENSFCAG00000000517 or ENSFCAG00000000796 or ENSFCAG00000000829 or ENSFCAG00000000924 or ENSFCAG00000000959 or ENSFCAG00000001171 or ENSFCAG00000001318 or ENSFCAG00000001585 or ENSFCAG00000001819 or ENSFCAG00000001877 or ENSFCAG00000001964 or ENSFCAG00000001973 or ENSFCAG00000002050 or ENSFCAG00000002336 or ENSFCAG00000002481 or ENSFCAG00000002671 or ENSFCAG00000002755 or ENSFCAG00000002814 or ENSFCAG00000002953 or ENSFCAG00000003395 or ENSFCAG00000003419 or ENSFCAG00000003507 or ENSFCAG00000003663 or ENSFCAG00000003700 or ENSFCAG00000003711 or ENSFCAG00000003712 or ENSFCAG00000003825 or ENSFCAG00000003831 or ENSFCAG00000004023 or ENSFCAG00000004074 or ENSFCAG00000004156 or ENSFCAG00000004158 or ENSFCAG00000004159 or ENSFCAG00000004177 or ENSFCAG00000004183 or ENSFCAG00000004298 or ENSFCAG00000004919 or ENSFCAG00000004957 or ENSFCAG00000005098 or ENSFCAG00000005103 or ENSFCAG00000005190 or ENSFCAG00000005589 or ENSFCAG00000005601 or ENSFCAG00000005630 or ENSFCAG00000005955 or ENSFCAG00000005966 or ENSFCAG00000006138 or ENSFCAG00000006141 or ENSFCAG00000006339 or ENSFCAG00000006717 or ENSFCAG00000007019 or ENSFCAG00000007272 or ENSFCAG00000007334 or ENSFCAG00000007523 or ENSFCAG00000007579 or ENSFCAG00000007949 or ENSFCAG00000007968 or ENSFCAG00000007974 or ENSFCAG00000007999 or ENSFCAG00000008041 or ENSFCAG00000008202 or ENSFCAG00000008230 or ENSFCAG00000008247 or ENSFCAG00000008254 or ENSFCAG00000008329 or ENSFCAG00000008403 or ENSFCAG00000008465 or ENSFCAG00000008784 or ENSFCAG00000008980 or ENSFCAG00000009130 or ENSFCAG00000009242 or ENSFCAG00000009531 or ENSFCAG00000009652 or ENSFCAG00000009702 or ENSFCAG00000009915 or ENSFCAG00000010004 or ENSFCAG00000010565 or ENSFCAG00000010626 or ENSFCAG00000010779 or ENSFCAG00000010795 or ENSFCAG00000010847 or ENSFCAG00000010933 or ENSFCAG00000010997 or ENSFCAG00000011119 or ENSFCAG00000011121 or ENSFCAG00000011147 or ENSFCAG00000011217 or ENSFCAG00000011239 or ENSFCAG00000011272 or ENSFCAG00000011374 or ENSFCAG00000011506 or ENSFCAG00000011825 or ENSFCAG00000012076 or ENSFCAG00000012087 or ENSFCAG00000012149 or ENSFCAG00000012180 or ENSFCAG00000012234 or ENSFCAG00000012238 or ENSFCAG00000012392 or ENSFCAG00000012430 or ENSFCAG00000012512 or ENSFCAG00000012628 or ENSFCAG00000012694 or ENSFCAG00000012715 or ENSFCAG00000012813 or ENSFCAG00000012945 or ENSFCAG00000013067 or ENSFCAG00000013501 or ENSFCAG00000013508 or ENSFCAG00000013513 or ENSFCAG00000013794 or ENSFCAG00000013874 or ENSFCAG00000014123 or ENSFCAG00000014164 or ENSFCAG00000014240 or ENSFCAG00000014264 or ENSFCAG00000014328 or ENSFCAG00000014365 or ENSFCAG00000014563 or ENSFCAG00000014625 or ENSFCAG00000014652 or ENSFCAG00000014844 or ENSFCAG00000014926 or ENSFCAG00000015103 or ENSFCAG00000015388 or ENSFCAG00000015662 or ENSFCAG00000015721 or ENSFCAG00000018078 or ENSFCAG00000018425 or ENSFCAG00000018473 or ENSFCAG00000018517 or ENSFCAG00000018768 or ENSFCAG00000021974 or ENSFCAG00000022467 or ENSFCAG00000022979 or ENSFCAG00000023434 or ENSFCAG00000023566 or ENSFCAG00000023621 or ENSFCAG00000023639 or ENSFCAG00000023702 or ENSFCAG00000023718 or ENSFCAG00000023795 or ENSFCAG00000023857 or ENSFCAG00000024077 or ENSFCAG00000024216 or ENSFCAG00000024493 or ENSFCAG00000024665 or ENSFCAG00000024724 or ENSFCAG00000024768 or ENSFCAG00000025248 or ENSFCAG00000025333 or ENSFCAG00000025450 or ENSFCAG00000025501 or ENSFCAG00000025513 or ENSFCAG00000025611 or ENSFCAG00000026039 or ENSFCAG00000026404 or ENSFCAG00000026530 or ENSFCAG00000026983 or ENSFCAG00000027290 or ENSFCAG00000027410 or ENSFCAG00000027920 or ENSFCAG00000027996 or ENSFCAG00000028312 or ENSFCAG00000028406 or ENSFCAG00000028451 or ENSFCAG00000028905 or ENSFCAG00000029138 or ENSFCAG00000029229 or ENSFCAG00000029507 or ENSFCAG00000029587 or ENSFCAG00000030050 or ENSFCAG00000030180 or ENSFCAG00000030212 or ENSFCAG00000030270 or ENSFCAG00000030777 or ENSFCAG00000030820 or ENSFCAG00000031506 or ENSFCAG00000031849 or ENSFCAG00000033469 or ENSFCAG00000033791 or ENSFCAG00000034770 or ENSFCAG00000036538 or ENSFCAG00000037814 or ENSFCAG00000040336 or ENSFCAG00000040607 or ENSFCAG00000041165 or ENSFCAG00000042113 or ENSFCAG00000043568 or ENSFCAG00000043991 or ENSFCAG00000045438 or ENSFCAG00000046248 or ENSFCAG00000046559 or ENSFCAG00000046973 or ENSFCAG00000046989 or ENSFCAG00000048609 or ENSFCAG00000052133 or ENSFCAG00000052934

139. Formation of Alanylalanine, EC 6.3.2.4
   ATP + 2 D-alanine -> ADP + H+ + Pi + D-alanyl-D-alanine  (cytosol)

140. HMR_9806, EC 5.3.4.1
   2 GSH + insulin-(SS) -> GSSG + Insulin-(SH)2  (cytosol)
   Genes: ENSFCAG00000000938 or ENSFCAG00000006608 or ENSFCAG00000008620 or ENSFCAG00000009258 or ENSFCAG00000015640 or ENSFCAG00000023020 or ENSFCAG00000029560

141. HMR_9488, EC 2.7.11.19
   2 [phosphorylase B] + 4 ATP -> [phosphorylase A] + 4 ADP  (cytosol)
   Genes: (ENSFCAG00000002982 and ENSFCAG00000007121 and ENSFCAG00000008580) or ENSFCAG00000001529 or ENSFCAG00000004995 or ENSFCAG00000009806 or ENSFCAG00000029141 or ENSFCAG00000039669

142. HMR_9489, EC 3.1.3.17
   [phosphorylase A] + 4 H2O -> 2 [phosphorylase B] + 4 H+ + 4 Pi  (cytosol)

143. HMR_9493, EC 2.7.11.18
   [myosin light chain] + ATP -> [myosin light chain]-phosphate + ADP  (cytosol)
   Genes: ENSFCAG00000001388 or ENSFCAG00000001899 or ENSFCAG00000006666 or ENSFCAG00000034770 or ENSFCAG00000039601

144. HMR_9494, EC 3.1.3.53
   [myosin light chain]-phosphate + H2O -> [myosin light chain] + H+ + Pi  (cytosol)

145. HMR_9516, EC 3.1.3.43
   [pyruvate dehydrogenase (acetyl transferring)]-phosphate + H2O -> [pyruvate dehydrogenase (acetyl transferring)] + Pi  (cytosol)
   Genes: ENSFCAG00000006269 or ENSFCAG00000043652

146. HMR_9517, EC 2.7.11.2
   [pyruvate dehydrogenase (acetyl transferring)] + ATP -> [pyruvate dehydrogenase (acetyl transferring)]-phosphate + ADP + H+  (cytosol)
   Genes: ENSFCAG00000002134 or ENSFCAG00000009633 or ENSFCAG00000028642 or ENSFCAG00000031620

147. HMR_9539, EC 1.1.4.1
   H2O + oxidized dithiothreitol + vitamin K -> dithiothreitol + vitamin K epoxide  (cytosol)
   Genes: ENSFCAG00000029684

148. HMR_9540, EC 4.4.1.16
   dithiothreitol + selenocysteine -> alanine + H+ + oxidized dithiothreitol + selenide  (cytosol)
   Genes: ENSFCAG00000025440